Organism: Hordeum vulgare
Source: MapMan bin assignment (PLAZA 5.0)

Catalytic component POL2/POLE1 (1):
Horvu_MOREX_1H01G230900

Non-catalytic component Dpb2 (1):
Horvu_MOREX_3H01G140200

Non-catalytic component Dpb4 (1):
Horvu_MOREX_4H01G006600

MapMan bin: Cell cycle organisation > DNA replication > elongation > DNA polymerase epsilon complex
Identifier: 13.2.3.3
Parent bin: Cell cycle organisation > DNA replication > elongation
Child terms with annotated genes: Cell cycle organisation > DNA replication > elongation > DNA polymerase epsilon complex > catalytic component POL2/POLE1 (1); Cell cycle organisation > DNA replication > elongation > DNA polymerase epsilon complex > non-catalytic component Dpb2 (1); Cell cycle organisation > DNA replication > elongation > DNA polymerase epsilon complex > non-catalytic component Dpb4 (1)
